Pathway: O-Antigen nucleotide sugar biosynthesis - Gallus gallus (chicken)
KEGG pathway gga00541
Organism: Gallus gallus (chicken) (Eukaryotes > Animals > Birds > Galliformes)
Genes are placed on KEGG's reference pathway by orthology. The organism may not use every step.
Class: Metabolism > Glycan biosynthesis and metabolism

CMP-Neu5Ac/Neu5Gc biosynthesis, animals, UDP-GlcNAc => CMP-Neu5Ac => CMP-Neu5Gc (module M00955, complete in this genome)
Step 1: UDP-N-acetyl-alpha-D-glucosamine => N-Acetyl-D-mannosamine. UDP-N-acetyl-alpha-D-glucosamine + H2O <=> N-Acetyl-D-mannosamine + UDP (R00414, EC 3.2.1.183). Catalysed by bifunctional UDP-N-acetylglucosamine 2-epimerase / N-acetylmannosamine kinase: GNE (427285).
Step 2: N-Acetyl-D-mannosamine => N-Acetyl-D-mannosamine 6-phosphate. ATP + N-Acetyl-D-mannosamine <=> ADP + N-Acetyl-D-mannosamine 6-phosphate (R02705, EC 2.7.1.60). Catalysed by bifunctional UDP-N-acetylglucosamine 2-epimerase / N-acetylmannosamine kinase: GNE.
Step 3: N-Acetyl-D-mannosamine 6-phosphate <=> N-Acetylneuraminate 9-phosphate. N-Acetylneuraminate 9-phosphate + Orthophosphate <=> N-Acetyl-D-mannosamine 6-phosphate + Phosphoenolpyruvate + H2O (R04435, EC 2.5.1.56, 2.5.1.57). Catalysed by sialic acid synthase: NANS (427283).
Step 4: N-Acetylneuraminate 9-phosphate => N-Acetylneuraminate. N-Acetylneuraminate 9-phosphate + H2O <=> N-Acetylneuraminate + Orthophosphate (R01805, EC 3.1.3.29). Catalysed by N-acylneuraminate-9-phosphatase: NANP (421467).
Step 5: N-Acetylneuraminate <=> CMP-N-acetylneuraminate. CTP + N-Acetylneuraminate <=> Diphosphate + CMP-N-acetylneuraminate (R01117, EC 2.7.7.43). Catalysed by N-acylneuraminate/3-deoxy-D-glycero-D-galacto-nononate cytidylyltransferase: CMAS (418199).
Step 6: CMP-N-acetylneuraminate => CMP-N-glycoloylneuraminate. Reaction R01115. No gene is listed for this step.

GDP-L-Fuc biosynthesis, GDP-Man => GDP-L-Fuc (module M01016, complete in this genome)
Step 1: GDP-mannose => GDP-4-dehydro-6-deoxy-D-mannose. GDP-mannose <=> GDP-4-dehydro-6-deoxy-D-mannose + H2O (R00888, EC 4.2.1.47). Catalysed by GDPmannose 4,6-dehydratase: GMDS (420890).
Step 2: GDP-4-dehydro-6-deoxy-D-mannose => GDP-L-fucose. GDP-L-fucose + NADP+ <=> GDP-4-dehydro-6-deoxy-D-mannose + NADPH + H+ (R05692, EC 1.1.1.271). Catalysed by GDP-L-fucose synthase: GFUS (420292).

Further reactions
  UDP-glucose => UDP-glucuronate. UDP-glucose + H2O + 2 NAD+ <=> UDP-glucuronate + 2 NADH + 2 H+ (R00286, EC 1.1.1.22). Catalysed by UDPglucose 6-dehydrogenase: UGDH (422792).
  dTDP-glucose => dTDP-4-oxo-6-deoxy-D-glucose. dTDP-glucose <=> dTDP-4-oxo-6-deoxy-D-glucose + H2O (R06513, EC 4.2.1.46). Catalysed by dTDP-glucose 4,6-dehydratase: TGDS (418793).
  D-Mannose 6-phosphate => 3-Deoxy-D-glycero-D-galacto-non-2-ulopyranosonate 9-phosphate. Phosphoenolpyruvate + D-Mannose 6-phosphate + H2O <=> 3-Deoxy-D-glycero-D-galacto-non-2-ulopyranosonate 9-phosphate + Orthophosphate (R11439, EC 2.5.1.132). Catalysed by sialic acid synthase: NANS.
  3-Deoxy-D-glycero-D-galacto-non-2-ulopyranosonate => CMP-3-deoxy-D-glycero-D-galacto-non-2-ulopyranosonate. CTP + 3-Deoxy-D-glycero-D-galacto-non-2-ulopyranosonate <=> Diphosphate + CMP-3-deoxy-D-glycero-D-galacto-non-2-ulopyranosonate (R11441, EC 2.7.7.92). Catalysed by N-acylneuraminate/3-deoxy-D-glycero-D-galacto-nononate cytidylyltransferase: CMAS.
  D-Mannose 1-phosphate <=> GDP-mannose. GTP + D-Mannose 1-phosphate <=> Diphosphate + GDP-mannose (R00885, EC 2.7.7.13). Catalysed by mannose-1-phosphate guanylyltransferase: GMPPB (415924), GMPPA (769292).
  N-Glycoloyl-neuraminate <=> CMP-N-glycoloylneuraminate. CTP + N-Glycoloyl-neuraminate <=> Diphosphate + CMP-N-glycoloylneuraminate (R04215, EC 2.7.7.43). Catalysed by N-acylneuraminate/3-deoxy-D-glycero-D-galacto-nononate cytidylyltransferase: CMAS.
  Ferricytochrome b5 => Ferrocytochrome b5. NADH + 2 Ferricytochrome b5 <=> NAD+ + 2 Ferrocytochrome b5 + H+ (R00100, EC 1.6.2.2). Catalysed by cytochrome-b5 reductase: 112529965, CYB5R2 (408182), CYB5R1 (418220), CYB5R4 (421837).
  N-Acetylneuraminate => N-Acetyl-D-mannosamine. N-Acetylneuraminate <=> N-Acetyl-D-mannosamine + Pyruvate (R01811, EC 4.1.3.3). Catalysed by N-acetylneuraminate lyase: NPL (429074).
  D-Glucose 1-phosphate <=> UDP-glucose. UTP + D-Glucose 1-phosphate <=> Diphosphate + UDP-glucose (R00289, EC 2.7.7.9). Catalysed by UTP--glucose-1-phosphate uridylyltransferase: UGP2 (373900).
  N-Acetyl-alpha-D-glucosamine 1-phosphate => UDP-N-acetyl-alpha-D-glucosamine. UTP + N-Acetyl-alpha-D-glucosamine 1-phosphate <=> Diphosphate + UDP-N-acetyl-alpha-D-glucosamine (R00416, EC 2.7.7.23). Catalysed by UDP-N-acetylglucosamine/UDP-N-acetylgalactosamine diphosphorylase: UAP1L1 (417295), UAP1 (424368).

Modules complete in this genome
  CMP-Neu5Ac/Neu5Gc biosynthesis, animals, UDP-GlcNAc => CMP-Neu5Ac => CMP-Neu5Gc (M00955)
  GDP-L-Fuc biosynthesis, GDP-Man => GDP-L-Fuc (M01016)
